One subsystem of EMBL GEMs Bellilinea caldifistulae GOMI 1, a genome-scale metabolic model of Bellilinea caldifistulae GOMI 1: 9 reactions and 11 genes.
The model file names no subsystems; reactions are grouped by the subsystem or pathway that their identifiers have in BiGG, VMH, KEGG or MetaCyc, so a group may be only a fragment of its pathway.

1. Aspartate kinase, EC 2.7.2.4
   L-Aspartate + ATP <=> 4-Phospho-L-aspartate + ADP  (cytosol)
   Genes: WP_061912897.1

2. L-allo-threonine dehydrogenase, EC 1.1.1.381
   L-Allo-threonine + NADP+ <=> L-2-Amino-3-oxobutanoate + H+ + NADPH  (cytosol)

3. Diaminopimelate decarboxylase, EC 4.1.1.20
   Meso-2,6-Diaminoheptanedioate + H+ => CO2 + L-Lysine  (cytosol)
   Genes: WP_061918115.1

4. Homoserine dehydrogenase (NADPH), EC 1.1.1.3
   L-Homoserine + NADP+ <=> L-Aspartate 4-semialdehyde + H+ + NADPH  (cytosol)
   Genes: WP_061919393.1

5. Homoserine kinase, EC 2.7.1.39
   ATP + L-Homoserine => ADP + H+ + O-Phospho-L-homoserine  (cytosol)
   Genes: WP_061917988.1

6. Threonine synthase, EC 4.2.3.1
   H2O + O-Phospho-L-homoserine => Phosphate + L-Threonine  (cytosol)
   Genes: WP_061917990.1 or WP_061919573.1

7. Succinyl-diaminopimelate desuccinylase, EC 3.5.1.18
   H2O + N-Succinyl-LL-2,6-diaminoheptanedioate => LL-2,6-Diaminoheptanedioate + Succinate  (cytosol)
   Genes: WP_061912832.1 or WP_061914923.1

8. Succinyldiaminopimelate transaminase, EC 2.6.1.17
   2-Oxoglutarate + N-Succinyl-LL-2,6-diaminoheptanedioate <=> L-Glutamate + N-Succinyl-2-L-amino-6-oxoheptanedioate  (cytosol)
   Genes: WP_061917217.1 or WP_061918970.1

9. Tetrahydrodipicolinate succinylase, EC 2.3.1.117
   H2O + Succinyl-CoA + 2,3,4,5-Tetrahydrodipicolinate => CoA + N-Succinyl-2-L-amino-6-oxoheptanedioate  (cytosol)
   Genes: WP_061916444.1

Genes: WP_061912897.1, WP_061918115.1, WP_061919393.1, WP_061917988.1, WP_061912832.1, WP_061914923.1, WP_061917217.1, WP_061918970.1, WP_061916444.1, WP_061917990.1, WP_061919573.1

Subsystem: Threonine and Lysine Metabolism